Acarbose and validamycin biosynthesis - Nakamurella antarctica
KEGG pathway nak00525
Organism: Nakamurella antarctica (Prokaryotes > Bacteria > Actinomycetota > Nakamurella)
Genes are placed on KEGG's reference pathway by orthology. The organism may not use every step.
Class: Metabolism > Biosynthesis of other secondary metabolites

## Reactions
- D-Glucose 1-phosphate => dTDP-glucose. dTTP + D-Glucose 1-phosphate <=> Diphosphate + dTDP-glucose (R02328, EC 2.7.7.24). Catalysed by glucose-1-phosphate thymidylyltransferase: rfbA (EH165_10610).
- dTDP-glucose => dTDP-4-oxo-6-deoxy-D-glucose. dTDP-glucose <=> dTDP-4-oxo-6-deoxy-D-glucose + H2O (R06513, EC 4.2.1.46). Catalysed by dTDP-glucose 4,6-dehydratase: rfbB (EH165_14350).

## Compounds on the reference map, across all species
D-Glucose 1-phosphate; dTDP-glucose; dTDP-4-amino-4,6-dideoxy-D-glucose; Acarbose; dTDP-4-oxo-6-deoxy-D-glucose; Validamycin A; 2-epi-5-epi-Valiolone; 2-epi-5-epi-Valiolone 7-phosphate; 5-epi-Valiolone 7-phosphate; 5-epi-Valiolone; 2-Keto-5-epi-valiolone; Valienone; Valienone 7-phosphate; Salbostatin; Cetoniacytone A; Validoxylamine A; alpha-D-Sedoheptulopyranose 7-phosphate; Acarbose 7IV-phosphate; 5-epi-Valiolol 7-phosphate; 1-epi-Valienol 7-phosphate; 1,7-Diphospho-1-epi-valienol; NDP-1-epi-valienol 7-phosphate; dTDP-acarviose-7-phosphate; 1-epi-Valienol 1-phosphate; NDP-1-epi-valienol; Salbostatin 6'-phosphate; Validamine 7-phosphate; Validone 7-phosphate; Validoxylamine A 7'-phosphate; 2-Amino-5-epi-valiolone; 2-Aminovalienone; Cetoniacytone B; Validamycin B; Valienol 1-phosphate; GDP-valienol; Valienol 7-phosphate

## Related pathways
- Pentose phosphate pathway; Amino sugar and nucleotide sugar metabolism
